Acinetobacter sp. KB005
=======================

Carbohydrate-active enzymes of this genome, by CAZy family (locus or protein name [GenBank protein]).
Taxonomy ID: 3416667
Lineage: cellular organisms; Bacteria; Pseudomonadati; Pseudomonadota; Gammaproteobacteria; Moraxellales; Moraxellaceae; Acinetobacter; unclassified Acinetobacter
Glycoside Hydrolases (GH) in 14 proteins; GlycosylTransferases (GT) in 21 proteins; Carbohydrate Esterases (CE) in 3 proteins; Carbohydrate-Binding Modules (CBM) in 4 proteins

GH3 (1): ACPF64_06825 (NagZ) [XRY87158.1]
GH23 (6): ACPF64_01710 [XRY86228.1]; ACPF64_00085 [XRY84203.1]; ACPF64_18555 [XRY85905.1]; ACPF64_18570 [XRY85908.1]; ACPF64_00070 [XRY84200.1]; ACPF64_05265 [XRY86871.1]
GH23+CBM50+CBM50+CBM50+CBM50+CBM50+CBM50+CBM50+CBM50 (1): ACPF64_09540 [XRY87655.1]
GH24 (1): ACPF64_15575 [XRY85347.1]
GH25 (1): ACPF64_05320 [XRY86881.1]
GH103 (2): ACPF64_17010 (MltB) [XRY85612.1]; ACPF64_04255 [XRY86699.1]
GH108 (1): ACPF64_10365 [XRY84366.1]
GT2 (5): ACPF64_06925 [XRY87177.1]; ACPF64_16050 (PgaC) [XRY85435.1]; ACPF64_17880 [XRY85781.1]; ACPF64_01270 [XRY86154.1]; ACPF64_08910 (PgaC) [XRY87536.1]
GT4 (4): ACPF64_01265 [XRY86153.1]; ACPF64_06835 [XRY87688.1]; ACPF64_06510 [XRY87099.1]; ACPF64_04565 [XRY87669.1]
GT19 (1): ACPF64_12805 (LpxB) [XRY84824.1]
GT20 (1): ACPF64_08200 [XRY87406.1]
GT25 (1): ACPF64_01255 [XRY86151.1]
GT28 (1): ACPF64_03400 (MurG) [XRY86539.1]
GT30 (1): ACPF64_03285 [XRY86517.1]
GT32 (1): ACPF64_01250 [XRY86150.1]
GT51 (3): ACPF64_09175 (MtgA) [XRY87585.1]; ACPF64_16835 (MrcB) [XRY85580.1]; ACPF64_02610 (PonA) [XRY86393.1]
GT119 (2): ACPF64_17005 (RodA) [XRY85611.1]; ACPF64_05560 (FtsW) [XRY86928.1]
GTnc (1): ACPF64_04555 [XRY86751.1]
CE4 (1): ACPF64_03485 (PuuE) [XRY86555.1]
CE4+GH153 (1): ACPF64_08905 (PgaB) [XRY87535.1]
CE11 (1): ACPF64_03370 (LpxC) [XRY86533.1]
CBM50 (3): ACPF64_08285 (LysM) [XRY87423.1]; ACPF64_17600 [XRY85726.1]; ACPF64_05185 [XRY86862.1]